One subsystem of EMBL GEMs Actinopolyspora mortivallis DSM 44261 HS 1, a genome-scale metabolic model of Actinopolyspora mortivallis DSM 44261 HS 1: 10 reactions and 15 genes.
The model file names no subsystems; reactions are grouped by the subsystem or pathway that their identifiers have in BiGG, VMH, KEGG or MetaCyc, so a group may be only a fragment of its pathway.

reaction | equation | compartment | EC | gene rule | PMID
Alanyl aminopeptidase (cys-gly) | Cys-Gly + H2O => L-Cysteine + Glycine | cytosol | 3.4.13.18 | WP_019853448.1 or WP_019853449.1 or WP_019855101.1 or WP_026449203.1 | -
Cysteine synthase  Thiosulfate | O-Acetyl-L-serine + Reduced thioredoxin + Thiosulfate <=> Acetate + L-Cysteine + H+ + Sulfite + Oxidized thioredoxin | cytosol | 2.5.1.47, 2.5.1.49, 4.2.99.8 | WP_019853093.1 | -
Sulfate adenyltransferase | ATP + GTP + H2O + Sulfate => Adenosine 5'-phosphosulfate + GDP + Phosphate + Diphosphate | cytosol | 2.7.7.4 | WP_019852815.1 or (WP_019855029.1 and WP_033401922.1) | -
Adenylyl-sulfate kinase | Adenosine 5'-phosphosulfate + ATP => ADP + H+ + 3'-Phosphoadenylyl sulfate | cytosol | 2.7.1.25 | WP_019855029.1 and WP_033401922.1 | -
Phosphoadenylyl-sulfate reductase (thioredoxin) | 3'-Phosphoadenylyl sulfate + Reduced thioredoxin => 2 H+ + Adenosine 3',5'-bisphosphate + Sulfite + Oxidized thioredoxin | cytosol | 1.8.4.8 | WP_019855028.1 or WP_019856144.1 | -
3',5'-bisphosphate nucleotidase | H2O + Adenosine 3',5'-bisphosphate => AMP + Phosphate | cytosol | 3.1.3.7 | - | -
Serine O-acetyltransferase | Acetyl-CoA + L-Serine <=> O-Acetyl-L-serine + CoA | cytosol | 2.3.1.30 | WP_019853761.1 | -
Cysteine synthase | O-Acetyl-L-serine + Hydrogen sulfide => Acetate + L-Cysteine + H+ | cytosol | 2.5.1.65 | WP_019853067.1 or WP_019853093.1 or WP_019853388.1 or WP_019853982.1 | -
Cysteine synthase | O-Acetyl-L-serine + Hydrogen sulfide => Acetate + L-Cysteine | cytosol | 2.5.1.47, 2.5.1.65 | WP_019853093.1 | -
O-acetyl-L-serine sulfhydrylase | O-Acetyl-L-serine + Thiosulfate => Acetate + S-Sulfo-L-cysteine | cytosol | 2.5.1.47 | WP_019853093.1 or WP_019855235.1 | -

Subsystem: Cysteine Metabolism